A KEGG organism pathway
Organism: Mycobacterium lentiflavum (Prokaryotes > Bacteria > Actinomycetota > Mycobacterium)
Derived from the reference map by orthology, which does not show that the pathway is active here.

Reactions
  Cephalosporin C => (7R)-7-(5-Carboxy-5-oxopentanoyl)aminocephalosporinate. Cephalosporin C + H2O + Oxygen <=> (7R)-7-(5-Carboxy-5-oxopentanoyl)aminocephalosporinate + Ammonia + Hydrogen peroxide (R07400, EC 1.4.3.3). Catalysed by D-amino-acid oxidase: MJO58_14185.
  Penicillin => Penicilloic acid. Penicillin + H2O <=> Penicilloic acid (R06363, EC 3.5.2.6). Catalysed by beta-lactamase class A: bla (MJO58_09485).

The pathway described above: Penicillin and cephalosporin biosynthesis - Mycobacterium lentiflavum
KEGG pathway mlw00311
Class: Metabolism > Biosynthesis of other secondary metabolites
